Organism: Dichanthelium oligosanthes
Source: PlantRegMap
Method: promoter motif matches that lie in conserved elements or pass the FunTFBS conservation filter

Targets with a functional binding site (FunTFBS) (6):
Do013719.1, Do006802.1, Do008373.1, Do013302.1, Do000077.1, Do011904.1

Targets with a motif in a conserved element (6):
Do003543.1, Do007387.1, Do011886.1, Do015246.1, Do016009.1, Do018111.1

Regulon: Do000425.1 targets
